XMP biosynthesis via de novo pathway in Arthrobacter crusticola

Class: Purine metabolism. Proteins placed by automatic annotation (unreviewed entries).

Sub-pathway: XMP from IMP
Step 1 of 1: IMP dehydrogenase (EC 1.1.1.205). Genes: guaB (E2F48_10995, A0A4R5TXL2)
  IMP + NAD(+) + H2O = XMP + NADH + H(+) [RHEA:11708]
